Response to submergence

Organism: Brassica napus
Source: Plant Reactome R-BNA-9030860; GO: response to water (GO:0009415)

Inferred computationally, by protein orthology, from the curated rice pathway; names of forms and residue numbers follow that pathway's proteins.

Part of: Responses to stimuli: abiotic stimuli and stresses
Sub-pathways:
- Underwater shoot and internode elongation

Genes (sub-pathways included) (8): BNAA07G21220D, GSBRNA2T00055045001, GSBRNA2T00097198001, GSBRNA2T00099550001, GSBRNA2T00102798001, GSBRNA2T00103330001, LOC106353518, LOC106357221